Target: Miso1
Organism: Mus musculus (translated from human by orthology)
Evidence: text mining, prediction, high-throughput screens or automatic expansion of pathway diagrams; not curated as such by hand
Identifier: Q8BN57
Protein name: Mitochondrial inner membrane subdomain organizer 1

Text-mined or predicted regulation:
- Transcription factors without a cited paper, each regulates transcription of Miso1: Cebpa, E2f1, E2f4, Foxa1, Gata3, Hnf4a, Tfap2c [PAZAR, DoRothEA confidence D]; Ctcf [ENCODE-proximal, PAZAR, DoRothEA confidence D]